GMP biosynthesis in Glossina brevipalpis

Class: Purine metabolism. Proteins placed by automatic annotation (unreviewed entries).

Other members. Genes: GBRI039861 (A0A1A9X0R6)
